Organism: Latimeria chalumnae. Proteins placed by automatic annotation (unreviewed entries).

Member: glycine hydroxymethyltransferase (EC 2.1.2.1). Genes: ENSLACG00000009822.1 (H3AND8), SHMT2 (H3BII8)
  (6R)-5,10-methylene-5,6,7,8-tetrahydrofolate + glycine + H2O = (6S)-5,6,7,8-tetrahydrofolate + L-serine [RHEA:15481]
Member: methylenetetrahydrofolate reductase (NADPH) (EC 1.5.1.53); methylenetetrahydrofolate reductase [NAD(P)H] (EC 1.5.1.20). Genes: MTHFR (H3AKG0)
  (6S)-5-methyl-5,6,7,8-tetrahydrofolate + NADP(+) = (6R)-5,10-methylene-5,6,7,8-tetrahydrofolate + NADPH + H(+) [RHEA:19817]
Member: methenyltetrahydrofolate cyclohydrolase (EC 3.5.4.9); formate--tetrahydrofolate ligase (EC 6.3.4.3). Genes: MTHFD1B (H3BA48)
  (6R)-5,10-methenyltetrahydrofolate + H2O = (6R)-10-formyltetrahydrofolate + H(+) [RHEA:23700]
  (6S)-5,6,7,8-tetrahydrofolate + formate + ATP = (6R)-10-formyltetrahydrofolate + ADP + phosphate [RHEA:20221]
Other members. Genes: LOC102353169 (H3AGM5)

Pathway: tetrahydrofolate interconversion (one-carbon metabolism) in Latimeria chalumnae.
